Organism: Tarenaya hassleriana
Source: MapMan bin assignment (PLAZA 5.0)

Genes assigned to this bin (7):
THA.LOC104799257, THA.LOC104803669, THA.LOC104803833, THA.LOC104812640, THA.LOC104815141, THA.LOC104820598, THA.LOC104821665

MapMan bin: RNA biosynthesis > RNA polymerase II-dependent transcription > transcription termination > R-loop removal > R-loop reader protein (ALBA1/2)
Identifier: 15.3.6.2.1
Parent bin: RNA biosynthesis > RNA polymerase II-dependent transcription > transcription termination > R-loop removal
